A KEGG organism pathway
Organism: Xanthomonas euroxanthea (Prokaryotes > Bacteria > other Gammaproteobacteria > Xanthomonas)
Projected from a reference pathway through KEGG orthologs, so not all of it need apply to this organism.

Reaction sequence 1 (genes listed for only part of it)
Step 1: UDP-N-acetyl-alpha-D-glucosamine => UDP-3-O-(3-hydroxytetradecanoyl)-N-acetylglucosamine. (3R)-3-Hydroxytetradecanoyl-[acyl-carrier protein] + UDP-N-acetyl-alpha-D-glucosamine <=> Acyl-carrier protein + UDP-3-O-(3-hydroxytetradecanoyl)-N-acetylglucosamine (R04567, EC 2.3.1.129). Catalysed by UDP-N-acetylglucosamine acyltransferase: lpxA (XSP_001442).
Step 2: UDP-3-O-(3-hydroxytetradecanoyl)-N-acetylglucosamine => UDP-3-O-(3-hydroxytetradecanoyl)-D-glucosamine. UDP-3-O-(3-hydroxytetradecanoyl)-N-acetylglucosamine + H2O <=> UDP-3-O-(3-hydroxytetradecanoyl)-D-glucosamine + Acetate (R04587, EC 3.5.1.108). Catalysed by UDP-3-O-[3-hydroxymyristoyl] N-acetylglucosamine deacetylase: XSP_000794.
Step 3: UDP-3-O-(3-hydroxytetradecanoyl)-D-glucosamine => UDP-2,3-bis(3-hydroxytetradecanoyl)glucosamine. UDP-3-O-(3-hydroxytetradecanoyl)-D-glucosamine + (3R)-3-Hydroxytetradecanoyl-[acyl-carrier protein] <=> UDP-2,3-bis(3-hydroxytetradecanoyl)glucosamine + Acyl-carrier protein (R04550, EC 2.3.1.191). Catalysed by UDP-3-O-[3-hydroxymyristoyl] glucosamine N-acyltransferase: lpxD (XSP_001444).
Step 4: UDP-2,3-bis(3-hydroxytetradecanoyl)glucosamine => Lipid X. UDP-2,3-bis(3-hydroxytetradecanoyl)glucosamine + H2O <=> UMP + Lipid X (R04549, EC 3.6.1.54). Catalysed by UDP-2,3-diacylglucosamine hydrolase: lpxH (XSP_001018).
Step 5: UDP-2,3-bis(3-hydroxytetradecanoyl)glucosamine + Lipid X => Lipid A disaccharide. UDP-2,3-bis(3-hydroxytetradecanoyl)glucosamine + Lipid X <=> UDP + Lipid A disaccharide (R04606, EC 2.4.1.182). Catalysed by lipid-A-disaccharide synthase: lpxB (XSP_001441).
Step 6: Lipid A disaccharide => 2,3,2'3'-Tetrakis(3-hydroxytetradecanoyl)-D-glucosaminyl-1,6-beta-D-glucosamine 1,4'-bisphosphate. ATP + Lipid A disaccharide <=> ADP + 2,3,2'3'-Tetrakis(3-hydroxytetradecanoyl)-D-glucosaminyl-1,6-beta-D-glucosamine 1,4'-bisphosphate (R04657, EC 2.7.1.130). Catalysed by tetraacyldisaccharide 4'-kinase: XSP_002237.
Step 7: 2,3,2'3'-Tetrakis(3-hydroxytetradecanoyl)-D-glucosaminyl-1,6-beta-D-glucosamine 1,4'-bisphosphate => 3-Deoxy-D-manno-octulosonyl-lipid IV(A). 2,3,2'3'-Tetrakis(3-hydroxytetradecanoyl)-D-glucosaminyl-1,6-beta-D-glucosamine 1,4'-bisphosphate + CMP-3-deoxy-D-manno-octulosonate <=> 3-Deoxy-D-manno-octulosonyl-lipid IV(A) + CMP (R04658, EC 2.4.99.12). Catalysed by 3-deoxy-D-manno-octulosonic-acid transferase: XSP_003303.
Step 8: 3-Deoxy-D-manno-octulosonyl-lipid IV(A) => KDO2-lipid IVA. 3-Deoxy-D-manno-octulosonyl-lipid IV(A) + CMP-3-deoxy-D-manno-octulosonate <=> KDO2-lipid IVA + CMP (R05074, EC 2.4.99.13). Catalysed by 3-deoxy-D-manno-octulosonic-acid transferase: XSP_003303.
Step 9: KDO2-lipid IVA => Lauroyl-KDO2-lipid IV(A). Dodecanoyl-[acyl-carrier protein] + KDO2-lipid IVA <=> Lauroyl-KDO2-lipid IV(A) + Acyl-carrier protein (R05146, EC 2.3.1.241). Catalysed by Kdo2-lipid IVA lauroyltransferase/acyltransferase: XSP_003304, XSP_003602.
Step 10: Lauroyl-KDO2-lipid IV(A) => KDO2-lipid A. Reaction R05075. No gene is listed for this step.

Further reactions
* 1-Dephospho-KDO2-lipid A => 1-PEtN-KDO2-lipid A. Phosphatidylethanolamine + 1-Dephospho-KDO2-lipid A <=> Diacylglycerol + 1-PEtN-KDO2-lipid A (R12202, EC 2.7.8.43). Catalysed by lipid A ethanolaminephosphotransferase: XSP_001240.
* 4'-Dephosphorylated 1-PEtN-KDO-lipid A => H. pylori KDO-lipid A. 4'-Dephosphorylated 1-PEtN-KDO-lipid A + H2O <=> H. pylori KDO-lipid A + (R)-3-(Tetradecanoyloxy)hexadecanoic acid (R12204, EC 3.1.1.-). Catalysed by lipid A 3-O-deacylase: XSP_000687.
* 3-Deoxy-D-manno-octulosonyl-lipid IV(A) => 4-O-Phospho-alpha-Kdo-(2->6)-lipid IVA. 3-Deoxy-D-manno-octulosonyl-lipid IV(A) + ATP <=> 4-O-Phospho-alpha-Kdo-(2->6)-lipid IVA + ADP (R09767, EC 2.7.1.166). Catalysed by 3-deoxy-D-manno-octulosonic acid kinase: XSP_001113.
* KDO2-lipid A => KDO2-lipid A 1-(2-aminoethyl diphosphate). Phosphatidylethanolamine + KDO2-lipid A <=> Diacylglycerol + KDO2-lipid A 1-(2-aminoethyl diphosphate) (R11555, EC 2.7.8.43). Catalysed by lipid A ethanolaminephosphotransferase: XSP_001240.
* KDO2-lipid A 1-(2-aminoethyl diphosphate) => KDO2-lipid A 1,4'-bis(2-aminoethyl diphosphate). Phosphatidylethanolamine + KDO2-lipid A 1-(2-aminoethyl diphosphate) <=> Diacylglycerol + KDO2-lipid A 1,4'-bis(2-aminoethyl diphosphate) (R11557, EC 2.7.8.43). Catalysed by lipid A ethanolaminephosphotransferase: XSP_001240.
* KDO2-lipid A => 3'-O-Deacylated KDO2-lipid A. KDO2-lipid A + H2O <=> 3'-O-Deacylated KDO2-lipid A + (R)-3-(Tetradecanoyloxy)tetradecanoic acid (R12196, EC 3.1.1.-). Catalysed by lipid A 3-O-deacylase: XSP_000687.
* KDO2-lipid A => (S)-2-Hydroxymyristate-modified lipid A. KDO2-lipid A + 2-Oxoglutarate + Oxygen <=> (S)-2-Hydroxymyristate-modified lipid A + Succinate + CO2 (R12210, EC 1.14.11.-). Catalysed by beta-hydroxylase: lpxO (XSP_000392).
* Octadecanoyl-[acyl-carrier protein] + H. pylori KDO2-lipid IVA <=> Stearoyl-KDO2-lipid IVA + Acyl-carrier protein (R12193, EC 2.3.1.-). Catalysed by Kdo2-lipid IVA lauroyltransferase/acyltransferase: XSP_003304, XSP_003602.
* 3-Deoxy-D-manno-octulosonyl-lipid IV(A) + CMP-3-deoxy-D-manno-octulosonate <=> Di[3-deoxy-D-manno-octulosonyl]-lipid IV(A) + CMP (R06285, EC 2.4.99.13). Catalysed by 3-deoxy-D-manno-octulosonic-acid transferase: XSP_003303.

Other genes on the map
* XSP_003609: O-antigen ligase [K02847; EC 2.4.99.26]

Compounds on the reference map, across all species
UDP-N-acetyl-alpha-D-glucosamine; Acyl-carrier protein; 3-Deoxy-D-manno-octulosonate; Octadecanoyl-[acyl-carrier protein]; CMP-3-deoxy-D-manno-octulosonate; UDP-2,3-bis(3-hydroxytetradecanoyl)glucosamine; UDP-3-O-(3-hydroxytetradecanoyl)-N-acetylglucosamine; Lipid X; 2,3,2'3'-Tetrakis(3-hydroxytetradecanoyl)-D-glucosaminyl-1,6-beta-D-glucosamine 1,4'-bisphosphate; Lipid A disaccharide; Dodecanoyl-[acyl-carrier protein]; Tetradecanoyl-[acp]; UDP-3-O-(3-hydroxytetradecanoyl)-D-glucosamine; 3-Deoxy-D-manno-octulosonyl-lipid IV(A); KDO2-lipid IVA; KDO2-lipid A; Lauroyl-KDO2-lipid IV(A); ADP-L-glycero-beta-D-manno-heptose; Undecaprenyl phosphate alpha-L-Ara4N; 4-O-Phospho-alpha-Kdo-(2->6)-lipid IVA; Lipid IIA; alpha-Kdo-(2->4)-alpha-Kdo-(2->6)-[4-P-L-Ara4N]-lipid A; (9Z)-Hexadec-9-enoyl-KDO2-lipid IV(A); KDO2-lipid A 1-diphosphate; PEtN-KDO2-lipid A; KDO2-lipid A 1-(2-aminoethyl diphosphate); KDO2-lipid A 1,4'-bis(2-aminoethyl diphosphate); Lipid IVB; Deacyl-lipid IVB; Deacyl-lipid IVA; H. pylori KDO2-lipid A; Palmitoleoyl-myristoyl-KDO2-lipid A; 3'-O-Deacylated KDO2-lipid A; C16-KDO2-lipid A; 1-Dephospho-KDO2-lipid A; 1-PEtN-KDO2-lipid A; 1-PEtN-KDO-lipid A; 4'-Dephosphorylated 1-PEtN-KDO-lipid A; H. pylori KDO-lipid A; Stearoyl-KDO2-lipid IVA; Lipid IIB; (S)-2-Hydroxymyristate-modified lipid A; H. pylori KDO2-lipid IVA

The pathway described above: Lipopolysaccharide biosynthesis - Xanthomonas euroxanthea
KEGG pathway xeu00540
Class: Metabolism > Glycan biosynthesis and metabolism

Lipopolysaccharide (LPS) is the major component of the outer membrane of Gram-negative bacteria consisting of three domains: a hydrophobic anchor called lipid A, a non-repeating core oligosaccharide (OS) and a repetitive glycan polymer called O-antigen or O-polysaccharide (O-PS). The enzymes for the biosynthesis of lipid A are well conserved among Gram-negative bacterial species. The core OS connecting lipid A with O-antigen is divided into inner and outer parts. Five core types, K-12 and R1-R4, are identified in Escherichia coli, with the common inner part composed of Kdo (ketodeoxyoctulosonic acid) and Hep (heptose) residues and the outer part made of various sugar residues. O-antigen is the most variable part used for serotyping of pathogenic Escherichia coli, where about 170 types are known. All three domains are involved in toxicity, pathogenicity, antimicrobial resistance and other activities.

Related pathways
* Amino sugar and nucleotide sugar metabolism; Biosynthesis of various nucleotide sugars
